KBase model GCF_000009965.1: Pyruvate metabolism
Organism: Thermococcus kodakarensis KOD1
4 reactions and 6 genes.
The model file names no subsystems; reactions are grouped by the subsystem or pathway that their identifiers have in BiGG, VMH, KEGG or MetaCyc, so a group may be only a fragment of its pathway.

1. Acetyl phosphate phosphohydrolase (rxn00227_c0), EC 3.6.1.7
   H2O + Acetylphosphate → Phosphate + Acetate + H+  (cytosol)
   Genes: TK_RS10180

2. (S)-Malate:NADP+ oxidoreductase(oxaloacetate-decarboxylating) (rxn00161_c0), EC 1.1.1.40
   NADP + L-Malate ⇌ NADPH + CO2 + Pyruvate  (cytosol)
   Genes: TK_RS09845

3. ATP:pyruvate,water phosphotransferase (rxn00147_c0), EC 2.7.9.2
   H2O + ATP + Pyruvate → Phosphate + AMP + Phosphoenolpyruvate + 3 H+  (cytosol)
   Genes: ppsA [TK_RS06410] and TK_RS00985

4. Acetyl-CoA:formate C-acetyltransferase (rxn00157_c0), EC 2.3.1.54
   Acetyl-CoA + Formate ⇌ CoA + Pyruvate  (cytosol)
   Genes: hypD [TK_RS01405] or TK_RS01410